# Vitamin B6 metabolism - Suttonella sp. R2A3
KEGG pathway sutr00750
Organism: Suttonella sp. R2A3 (Prokaryotes > Bacteria > other Gammaproteobacteria > Suttonella)
Projected from a reference pathway through KEGG orthologs, so not all of it need apply to this organism.
Class: Metabolism > Metabolism of cofactors and vitamins

Pyridoxal phosphate biosynthesis, erythrose-4P => pyridoxal-P (module M00124, partly present)
Step 1: D-Erythrose 4-phosphate <=> 4-Phospho-D-erythronate. Reaction R01825. No gene is listed for this step.
Step 2: 4-Phospho-D-erythronate <=> 2-Oxo-3-hydroxy-4-phosphobutanoate. Reaction R04210. No gene is listed for this step.
Step 3: 2-Oxo-3-hydroxy-4-phosphobutanoate <=> O-Phospho-4-hydroxy-L-threonine. O-Phospho-4-hydroxy-L-threonine + 2-Oxoglutarate <=> 2-Oxo-3-hydroxy-4-phosphobutanoate + L-Glutamate (R05085, EC 2.6.1.52). Catalysed by phosphoserine aminotransferase: serC (L0B52_01970).
Step 4: O-Phospho-4-hydroxy-L-threonine => 2-Amino-3-oxo-4-phosphonooxybutyrate. O-Phospho-4-hydroxy-L-threonine + NAD+ <=> 2-Amino-3-oxo-4-phosphonooxybutyrate + NADH + H+ (R05681, EC 1.1.1.262). Catalysed by 4-hydroxythreonine-4-phosphate dehydrogenase: pdxA (L0B52_04375).
Step 5: 2-Amino-3-oxo-4-phosphonooxybutyrate => 3-Amino-2-oxopropyl phosphate. 2-Amino-3-oxo-4-phosphonooxybutyrate <=> 3-Amino-2-oxopropyl phosphate + CO2 (R07406, EC 1.1.1.262). Catalysed by 4-hydroxythreonine-4-phosphate dehydrogenase: pdxA.
Step 6: 3-Amino-2-oxopropyl phosphate => Pyridoxine phosphate. 3-Amino-2-oxopropyl phosphate + 1-Deoxy-D-xylulose 5-phosphate <=> Pyridoxine phosphate + Orthophosphate + 2 H2O (R05838, EC 2.6.99.2). Catalysed by pyridoxine 5-phosphate synthase: L0B52_02370.
Step 7: Pyridoxine phosphate => Pyridoxal phosphate. Pyridoxine phosphate + Oxygen <=> Hydrogen peroxide + Pyridoxal phosphate (R00278, EC 1.4.3.5). Catalysed by pyridoxamine 5'-phosphate oxidase: pdxH (L0B52_08275).

Further reactions
- O-Phospho-4-hydroxy-L-threonine => 4-Hydroxy-L-threonine. O-Phospho-4-hydroxy-L-threonine + H2O <=> 4-Hydroxy-L-threonine + Orthophosphate (R05086, EC 4.2.3.1). Catalysed by threonine synthase: thrC (L0B52_04685).
- Pyridoxal => Pyridoxal phosphate. ATP + Pyridoxal <=> ADP + Pyridoxal phosphate (R00174, EC 2.7.1.35). Catalysed by pyridoxine kinase: pdxY (L0B52_05450).
- Pyridoxine <=> Pyridoxal. Pyridoxine + Oxygen <=> Pyridoxal + Hydrogen peroxide (R01711, EC 1.4.3.5). Catalysed by pyridoxamine 5'-phosphate oxidase: pdxH.
- Pyridoxine => Pyridoxine phosphate. ATP + Pyridoxine <=> ADP + Pyridoxine phosphate (R01909, EC 2.7.1.35). Catalysed by pyridoxine kinase: pdxY.
- Pyridoxamine phosphate => Pyridoxal phosphate. Pyridoxamine phosphate + H2O + Oxygen <=> Pyridoxal phosphate + Ammonia + Hydrogen peroxide (R00277, EC 1.4.3.5). Catalysed by pyridoxamine 5'-phosphate oxidase: pdxH.
- Pyridoxamine <=> Pyridoxal. Pyridoxamine + H2O + Oxygen <=> Pyridoxal + Ammonia + Hydrogen peroxide (R01710, EC 1.4.3.5). Catalysed by pyridoxamine 5'-phosphate oxidase: pdxH.
- Pyridoxamine => Pyridoxamine phosphate. ATP + Pyridoxamine <=> ADP + Pyridoxamine phosphate (R02493, EC 2.7.1.35). Catalysed by pyridoxine kinase: pdxY.
